A KEGG organism pathway
Organism: Musicola paradisiaca (Prokaryotes > Bacteria > Enterobacteria > Musicola)
Genes are placed on KEGG's reference pathway by orthology. The organism may not use every step.

Reaction sequence 1:
1) D-Glucose 1-phosphate => dTDP-glucose. dTTP + D-Glucose 1-phosphate <=> Diphosphate + dTDP-glucose (R02328, EC 2.7.7.24). Catalysed by glucose-1-phosphate thymidylyltransferase: Dd703_3286.
2) dTDP-glucose => dTDP-4-oxo-6-deoxy-D-glucose. dTDP-glucose <=> dTDP-4-oxo-6-deoxy-D-glucose + H2O (R06513, EC 4.2.1.46). Catalysed by dTDP-glucose 4,6-dehydratase: Dd703_3285.
3) dTDP-4-oxo-6-deoxy-D-glucose <=> dTDP-4-dehydro-beta-L-rhamnose (R06514, EC 5.1.3.13). Catalysed by dTDP-4-dehydrorhamnose 3,5-epimerase: Dd703_3288.
4) dTDP-4-dehydro-beta-L-rhamnose => dTDP-L-rhamnose. dTDP-L-rhamnose + NADP+ <=> dTDP-4-dehydro-beta-L-rhamnose + NADPH + H+ (R02777, EC 1.1.1.133). Catalysed by dTDP-4-dehydrorhamnose reductase: Dd703_3287.

Further reactions:
  D-Glucose 1-phosphate <=> D-Glucose 6-phosphate (R08639, EC 5.4.2.2). Catalysed by phosphoglucomutase: Dd703_1123.
  1D-myo-Inositol 3-phosphate => myo-Inositol. 1D-myo-Inositol 3-phosphate + H2O <=> myo-Inositol + Orthophosphate (R01187, EC 3.1.3.25). Catalysed by myo-inositol-1(or 4)-monophosphatase: Dd703_0295, Dd703_0964, Dd703_1876, Dd703_2754.
  D-Glucose => D-Glucose 6-phosphate. ATP + D-Glucose <=> ADP + D-Glucose 6-phosphate (R00299, EC 2.7.1.2). Catalysed by glucokinase: Dd703_0024.

Name of this pathway: Streptomycin biosynthesis - Musicola paradisiaca
KEGG pathway dda00521
Class: Metabolism > Biosynthesis of other secondary metabolites

Streptomycin is an aminocyclitol-aminoglycoside antibiotic produced by Streptomyces griseus. Streptomycin consists of aminocyclitol (streptidine), 6-deoxyhexose (streptose), and N-methyl-L-glucosamine moieties, which are formed by independent biosynthetic pathways. All of the moieties are derived from D-glucose. The streptidine moiety is synthesized via myo-inositol, which is then oxidized at C-1 and transaminated to give scyllo-inosamine. After phosphorylation, the compound is transamidinated by arginine. The same procedure is repeated at the C-3 position. The streptose moiety is made from D-glucose via a dTDP-glucose pathway. The exact biosynthetic route for the N-methyl-L-glucosamine moiety is unknown, though the biosynthetic gene cluster have been proposed.

Modules complete in this genome:
  dTDP-L-Rha biosynthesis, Glc-1P => dTDP-L-Rha (M00793)
